A KEGG organism pathway
Organism: Frieseomelitta varia (Eukaryotes > Animals > Insects > Hymenoptera)
Genes are placed on KEGG's reference pathway by orthology. The organism may not use every step.

[Genes]
* Hexo1 (122533984): chitooligosaccharidolytic beta-N-acetylglucosaminidase isoform X1 [K12373; EC 3.2.1.52]
* 122534733: beta-hexosaminidase subunit beta-like [K12373; EC 3.2.1.52]
* 122537422: hexosaminidase D-like [K14459; EC 3.2.1.52]
* 122534961: hexosaminidase D-like [K14459; EC 3.2.1.52]
* fdl (122527224): probable beta-hexosaminidase fdl isoform X1 [K20730; EC 3.2.1.52]
* alpha-Man-IIb (122533133): alpha-mannosidase 2 [K01191; EC 3.2.1.24]
* LManII (122537974): lysosomal alpha-mannosidase isoform X1 [K12311; EC 3.2.1.24]
* beta-Man (122528371): beta-mannosidase [K01192; EC 3.2.1.25]
* ENGase (122538400): cytosolic endo-beta-N-acetylglucosaminidase [K01227; EC 3.2.1.96]
* Fuca (122532871): alpha-L-fucosidase isoform X1 [K01206; EC 3.2.1.51]
* 122533814: N(4)-(Beta-N-acetylglucosaminyl)-L-asparaginase- like [K01444; EC 3.5.1.26]
* 122536044: lysosomal acid glucosylceramidase-like isoform X1 [K01201; EC 3.2.1.45]
* 122536049: lysosomal acid glucosylceramidase-like [K01201; EC 3.2.1.45]

The pathway described above: Other glycan degradation - Frieseomelitta varia
KEGG pathway fvi00511
Class: Metabolism > Glycan biosynthesis and metabolism
